Propanoyl-CoA degradation in Comamonas kerstersii

Class: Metabolic intermediate metabolism. Proteins placed by automatic annotation (unreviewed entries).

Sub-pathway: succinyl-CoA from propanoyl-CoA
Step 1 of 3: propionyl-CoA carboxylase (EC 6.4.1.3). Genes: AS359_07585 (A0A0W7YUI1)
  propanoyl-CoA + hydrogencarbonate + ATP = (S)-methylmalonyl-CoA + ADP + phosphate + H(+) [RHEA:23720]
